Organism: Zonotrichia albicollis. Proteins placed by automatic annotation (unreviewed entries).

Sub-pathway: 5,6,7,8-tetrahydrofolate from 7,8-dihydrofolate
Step 1 of 1: dihydrofolate reductase (EC 1.5.1.3). Genes: DHFR (A0A8D2N378)
  (6S)-5,6,7,8-tetrahydrofolate + NADP(+) = 7,8-dihydrofolate + NADPH + H(+) [RHEA:15009]

Pathway: tetrahydrofolate biosynthesis (cofactor biosynthesis) in Zonotrichia albicollis.
